Path2Models BMID000000140652: Xylene degradation
Organism: Dickeya zeae (strain Ech1591)
4 reactions and 7 genes.
The model assigns no subsystems; reactions are grouped by the KEGG pathway of their KEGG reaction, so a group may be only a fragment of its pathway. Arrows are two-way because the pipeline did not curate directions.

1. acetaldehyde:NAD+ oxidoreductase (CoA-acetylating), EC 1.2.1.10
   H(+) + NADH(2-) + acetyl-CoA(4-) <-> CoA + acetaldehyde + NAD(+)  (intracellular)
   Genes: DD1591_RS04820 or adhE or MetaCyc_GJ85_990_MONOMER or MetaCyc_GJ85_1396_MONOMER or MetaCyc_GJ85_3575_MONOMER

2. 2-Hydroxy-5-methyl-cis,cis-muconate 2-Oxo-5-methyl-cis-muconate isomerase, EC 5.3.2.-
   2-Hydroxy-5-methyl-cis,cis-muconate <-> 5-methyl-2-oxo-3-hexene-1,6-dioate  (intracellular)
   Genes: pptA or DD1591_RS20245

3. R05297, EC 4.2.1.132, 4.2.1.80
   2-Hydroxy-cis-hex-2,4-dienoate + H2O <-> 4-hydroxy-2-oxohexanoate  (intracellular)

4. R05298, EC 4.1.3.-, 4.1.3.39
   pyruvate + propanal <-> 4-hydroxy-2-oxohexanoate  (intracellular)

Genes: DD1591_RS04820, adhE, MetaCyc_GJ85_990_MONOMER, MetaCyc_GJ85_1396_MONOMER, MetaCyc_GJ85_3575_MONOMER, pptA, DD1591_RS20245